Gut microbiome atlas model msp_1814: Ascorbate and aldarate metabolism
Organism: unclassified Parabacteroides (metagenomic species pangenome msp_1814)
7 reactions.
The model file names no subsystems; reactions are grouped by the subsystem or pathway that their identifiers have in BiGG, VMH, KEGG or MetaCyc, so a group may be only a fragment of its pathway.

1. GDPmannose 3,5-epimerase, EC 5.1.3.18
   GDP-mannose <=> GDP-L-galactose  (cytosol)

2. rxn07488, EC 5.1.3.-
   GDP-L-gulose <=> GDP-L-galactose  (cytosol)

3. L-Gulono-1,4-lactone lactonohydrolase, EC 3.1.1.17, 3.1.1.25
   H2O + L-Gulonolactone => H+ + Gulonate  (cytosol)

4. L-Dehydroascorbate lactonohydrolase, EC 3.1.1.17
   H2O + Dehydroascorbate => H+ + 2,3-Dioxo-L-gulonate  (cytosol)

5. rxn07487, EC 5.1.3.18
   GDP-mannose <=> GDP-L-gulose  (cytosol)

6. rxn07489, EC 3.1.3.-
   H2O + L-Galactose 1-phosphate => Phosphate + H+ + L-Galactose  (cytosol)

7. rxn07490, EC 1.1.1.122
   NAD + L-Galactose <=> NADH + H+ + L-Galactono-1,4-lactone  (cytosol)